# Cell cycle organisation > organelle division > plastid division > FtsZ ring placement > assembly factor (MinD)

Organism: Carica papaya
Source: MapMan bin assignment (PLAZA 5.0)

Genes assigned to this bin (1):
- Cpa.g.sc107.105

Identifier: 13.6.1.2.1
Parent bin: Cell cycle organisation > organelle division > plastid division > FtsZ ring placement
